# RNA processing > RNA surveillance > non-canonical RNA decapping and decay > decapping nuclease (DXO1)

Organism: Lonicera japonica
Source: MapMan bin assignment (PLAZA 5.0)

Genes assigned to this bin (2):
- Lj2C253G13
- Lj9A525T29

Identifier: 16.4.3.1
Parent bin: RNA processing > RNA surveillance > non-canonical RNA decapping and decay
